MapMan bin: Cell wall organisation > cell wall proteins > hydroxyproline-rich glycoprotein activities
Species: Vanilla planifolia
Database: MapMan bin assignment (PLAZA 5.0)
Identifier: 21.4.1
Parent bin: Cell wall organisation > cell wall proteins
Child terms with annotated genes: Cell wall organisation > cell wall proteins > hydroxyproline-rich glycoprotein activities > arabinogalactan-protein activities (32); Cell wall organisation > cell wall proteins > hydroxyproline-rich glycoprotein activities > extensin activities (12)

Cell wall organisation > cell wall proteins > hydroxyproline-rich glycoprotein activities > arabinogalactan-protein activities (32):
HPP92_000479, HPP92_000974, HPP92_000998, HPP92_001006, HPP92_004062, HPP92_005145, HPP92_005151, HPP92_006122, HPP92_006671, HPP92_007352, HPP92_008764, HPP92_009602, HPP92_009603, HPP92_009983, HPP92_010466, HPP92_011586, HPP92_012526, HPP92_014000, HPP92_015249, HPP92_015632, HPP92_017556, HPP92_017973, HPP92_018631, HPP92_019315, HPP92_019437,
HPP92_019438, HPP92_019540, HPP92_021078, HPP92_021161, HPP92_024366, HPP92_026116, HPP92_026722

Cell wall organisation > cell wall proteins > hydroxyproline-rich glycoprotein activities > extensin activities (12):
- HPP92_002131
- HPP92_002136
- HPP92_005545
- HPP92_008076
- HPP92_009108
- HPP92_011823
- HPP92_014853
- HPP92_015181
- HPP92_015461
- HPP92_017042
- HPP92_017372
- HPP92_018609
